Lipid metabolism > lipid degradation > phospholipase activities > phospholipase A2 activities
Zea mays, MapMan bin assignment (PLAZA 5.0)

Identifier: 5.7.2.2
Parent bin: Lipid metabolism > lipid degradation > phospholipase activities
Child terms with annotated genes: Lipid metabolism > lipid degradation > phospholipase activities > phospholipase A2 activities > phospholipase A2 (sPLA2) (5); Lipid metabolism > lipid degradation > phospholipase activities > phospholipase A2 activities > phospholipase A2 (pPLA2-I) (2); Lipid metabolism > lipid degradation > phospholipase activities > phospholipase A2 activities > phospholipase A2 (pPLA2-II) (12); Lipid metabolism > lipid degradation > phospholipase activities > phospholipase A2 activities > phospholipase A2 (pPLA2-III) (7)

Lipid metabolism > lipid degradation > phospholipase activities > phospholipase A2 activities > phospholipase A2 (sPLA2) (5):
LOC100284361, LOC100284535, Zm00001eb054510, Zm00001eb216590, LOC100281846

Lipid metabolism > lipid degradation > phospholipase activities > phospholipase A2 activities > phospholipase A2 (pPLA2-I) (2):
LOC103647715, LOC100272617

Lipid metabolism > lipid degradation > phospholipase activities > phospholipase A2 activities > phospholipase A2 (pPLA2-II) (12):
- LOC100272901 (Patatin-like protein 2)
- LOC100273985 (Patatin-like protein 2)
- LOC100282949 (uncharacterized LOC100282949)
- LOC100284823 (uncharacterized LOC100284823)
- LOC103635924 (Matrilineal1)
- LOC103643154 (patatin-like protein 2)
- LOC103643155 (patatin-like protein 2)
- LOC103647493 (patatin-like protein 2)
- LOC109944627 (patatin-like protein 1)
- LOC109944628 (patatin-like protein 1)
- LOC109945619 (patatin-like protein 2)
- Zm00001eb115160

Lipid metabolism > lipid degradation > phospholipase activities > phospholipase A2 activities > phospholipase A2 (pPLA2-III) (7):
LOC103643703, LOC100284065, Zm00001eb299880, LOC100384312, LOC103650493, LOC103626049, LOC100384455
